A KEGG organism pathway
Organism: Kaistella sp. 97-N-M2 (Prokaryotes > Bacteria > Bacteroidota > Kaistella)
Projected from a reference pathway through KEGG orthologs, so not all of it need apply to this organism.
Only part of this genome's gene assignments is listed here.

Genes:
* htpG (L0B70_06990): molecular chaperone HtpG [K04079]

This pathway is Protein processing in endoplasmic reticulum - Kaistella sp. 97-N-M2.
KEGG pathway kaq04141
Class: Genetic Information Processing > Folding, sorting and degradation

The endoplasmic reticulum (ER) is a subcellular organelle where proteins are folded with the help of lumenal chaperones. Newly synthesized peptides enter the ER via the sec61 pore and are glycosylated. Correctly folded proteins are packaged into transport vesicles that shuttle them to the Golgi complex. Misfolded proteins are retained within the ER lumen in complex with molecular chaperones. Proteins that are terminally misfolded bind to BiP and are directed toward degradation through the proteasome in a process called ER-associated degradation (ERAD). Accumulation of misfolded proteins in the ER causes ER stress and activates a signaling pathway called the unfolded protein response (UPR). In certain severe situations, however, the protective mechanisms activated by the UPR are not sufficient to restore normal ER function and cells die by apoptosis.
